1-deoxy-D-xylulose 5-phosphate biosynthesis in Clostridium homopropionicum DSM 5847

Class: Metabolic intermediate biosynthesis. Proteins placed by automatic annotation (unreviewed entries).

Sub-pathway: 1-deoxy-D-xylulose 5-phosphate from D-glyceraldehyde 3-phosphate and pyruvate
Step 1 of 1: 1-deoxy-D-xylulose-5-phosphate synthase (EC 2.2.1.7). Genes: dxs_1 (CLHOM_05230, A0A0L6ZD88)
  D-glyceraldehyde 3-phosphate + pyruvate + H(+) = 1-deoxy-D-xylulose 5-phosphate + CO2 [RHEA:12605]
